FAD biosynthesis in Roseovarius nanhaiticus

Class: Cofactor biosynthesis. Proteins placed by automatic annotation (unreviewed entries).

Sub-pathway: FAD from FMN
Step 1 of 1: FAD synthase (EC 2.7.7.2); riboflavin kinase (EC 2.7.1.26). Genes: SAMN05421666_2424 (A0A1N7H353)
  FMN + ATP + H(+) = FAD + diphosphate [RHEA:17237]
  riboflavin + ATP = FMN + ADP + H(+) [RHEA:14357]
